MapMan bin: Cytoskeleton organisation > nuclear dynamics > nuclear movement > SUN-WIP cytoskeleton-nucleoskeleton-linker complex > inner nuclear envelope component Cter-SUN
Species: Triticum turgidum
Database: MapMan bin assignment (PLAZA 5.0)
Identifier: 20.4.2.1.1
Parent bin: Cytoskeleton organisation > nuclear dynamics > nuclear movement > SUN-WIP cytoskeleton-nucleoskeleton-linker complex

Genes assigned to this bin (4):
TRITD3Av1G089820, TRITD1Bv1G043380, TRITD1Av1G046420, TRITD3Bv1G092300
